Organism: Acer truncatum
Source: MapMan bin assignment (PLAZA 5.0)

Biosynthesis (8):
Atru.chr13.421, Atru.chr1.718, Atru.chr5.3060, Atru.chr13.422, Atru.chr2.1904, Atru.chr4.2584, Atru.chr11.741, Atru.chr2.1906

Salvage pathway (11):
Atru.chr1.2355, Atru.chr10.1225, Atru.chr13.2392, Atru.chr5.113, Atru.chr6.2501, Atru.chr6.3349, Atru.chr9.1018, Atru.chr9.1975, Atru.chr9.1990, Atru.chr9.861, Atru.chr9.862

Catabolism (6):
Atru.chr11.2009, Atru.chr11.2016, Atru.chr13.1763, Atru.chr13.494, Atru.chr6.1642, Atru.chr6.1794

MapMan bin: Nucleotide metabolism > deoxynucleotides
Identifier: 6.3
Parent bin: Nucleotide metabolism
Child terms with annotated genes: Nucleotide metabolism > deoxynucleotides > biosynthesis (8); Nucleotide metabolism > deoxynucleotides > salvage pathway (11); Nucleotide metabolism > deoxynucleotides > catabolism (6)
